Organism: Sus scrofa

Inferred computationally, by protein orthology, from the curated human pathway; names of forms and residue numbers follow that pathway's proteins.

Steps:

Reaction 1: VRK1/VRK2 phosphorylate BANF1
Reaction: 6 ATP [nucleoplasm] + EMD/TMPO/LEMD3/LEMD2:Lamin filaments:BANF1:Chromatin [nuclear envelope] -> Chromatin [chromosome] + 6 ADP [nucleoplasm] + EMD/TMPO/LEMD3/LEMD2:Lamin filaments [nuclear envelope] + p-T2,T3,S4-BANF1 [nucleoplasm]
Catalyst: VRK1/VRK2 [nucleoplasm], protein serine/threonine kinase activity (EC 2.7.11.-)
Where:
  EMD/TMPO/LEMD3/LEMD2:Lamin filaments:BANF1:Chromatin = complex of Chromatin, EMD/ TMPO/ LEMD3/ LEMD2, BANF1, Lamin filaments
  Chromatin = any of Sister Centromere, Sister Chromatid
  EMD/ TMPO/ LEMD3/ LEMD2 = any of EMD, RBM39(1-911)
  BANF1 (as a complex) = complex of 2 BANF1
  EMD/TMPO/LEMD3/LEMD2:Lamin filaments = complex of EMD/ TMPO/ LEMD3/ LEMD2, Lamin filaments
  p-T2,T3,S4-BANF1 = complex of 2 phospho-BANF1
  phospho-BANF1: with O-phospho-L-threonine at 2, O-phospho-L-threonine at 3, O-phospho-L-serine at 4
  VRK1/VRK2 = any of VRK1, VRK2-2
PMID: 11285238, 15546916, 16704422, 22770216, 16371512, 12493765, 15681850, 17170708, 11792822, 16495336, 9465049, 16339967, 7937898, 10908652
Leads on, in another pathway, to: Depolymerization of lamin filaments after PKC-mediated phosphorylation

Genes (sub-pathways included) (54): A0A8W4F7V8, A0A8W4FF30, A0A8W4FJ50, AAAS, BANF1, CCNB1, CCNB2, CDK1, EMD, F1SRM6, LMNA, LMNB1, LOC100627016, LOC110258677, LPIN1, LPIN2, LPIN3, NDC1, NEK6, NEK7, NEK9, NPAP1, NUP107, NUP133, NUP153, NUP155, NUP160, NUP188, NUP205, NUP210, NUP214, NUP35, NUP37, NUP42, NUP43, NUP50, NUP54, NUP58, NUP62, NUP85, NUP88, NUP93, NUP98, PLK1, POM121C, PRKCA, RAE1, RBM39, RGPD4, SEC13, SEH1L, TPR, VRK1, VRK2

Pathway: Nuclear Envelope Breakdown
Reactome R-SSC-2980766; GO: mitotic nuclear membrane disassembly (GO:0007077)

Part of: Mitotic Prophase
Child pathways:
- Depolymerization of the Nuclear Lamina
- Nuclear Pore Complex (NPC) Disassembly
- Activation of NIMA Kinases NEK9, NEK6, NEK7

PMID: 19234477